Organism: Glycine max
Source: MapMan bin assignment (PLAZA 5.0)

Genes assigned to this bin (2):
- Glyma.19G139200
- LOC100804325 (cytoplasmic tRNA 2-thiolation protein 2)

MapMan bin: RNA processing > RNA modification > thiolation > CTU1-URM1 pathway > CTU1-CTU2 tRNA thiouridylase complex > component CTU2
Identifier: 16.5.5.1.4.2
Parent bin: RNA processing > RNA modification > thiolation > CTU1-URM1 pathway > CTU1-CTU2 tRNA thiouridylase complex
